Phosphatidylethanolamine biosynthesis in Alistipes indistinctus YIT 12060

Class: Phospholipid metabolism. Proteins placed by automatic annotation (unreviewed entries).

Sub-pathway: phosphatidylethanolamine from CDP-diacylglycerol
Step 2 of 2: phosphatidylserine decarboxylase (EC 4.1.1.65). Genes: psd (HMPREF9450_01100, G5H840)
  a 1,2-diacyl-sn-glycero-3-phospho-L-serine + H(+) = a 1,2-diacyl-sn-glycero-3-phosphoethanolamine + CO2 [RHEA:20828]
